Phaseic acid biosynthesis

Organism: Dioscorea rotundata
Source: Plant Reactome R-DRO-1119609; GO: phaseic acid biosynthetic process (GO:0010379)

Inferred computationally, by protein orthology, from the curated rice pathway; names of forms and residue numbers follow that pathway's proteins.

Parent pathway: Secondary metabolism

Steps:

1. (+)-abscisic acid 8'-hydroxylase
Equation: ABA + NADPH + H+ + O2 => 8'-hydroxyabscisate + NADP+ + H2O
Takes place in: cytosol
Enzyme or catalyst: LOC120279579, (+)-abscisic acid 8'-hydroxylase activity (EC 1.14.14.137)
Where:
  ABA = (+)-abscisate

Members (1): LOC120279579